Organism: Rubrobacter tropicus. Proteins placed by automatic annotation (unreviewed entries).

Sub-pathway: L-serine from 3-phospho-D-glycerate
Step 1 of 3: phosphoglycerate dehydrogenase (EC 1.1.1.95); 2-oxoglutarate reductase (EC 1.1.1.399). Genes: GBA63_06410 (A0A6G8Q765)
  (2R)-3-phosphoglycerate + NAD(+) = 3-phosphooxypyruvate + NADH + H(+) [RHEA:12641]
  (R)-2-hydroxyglutarate + NAD(+) = 2-oxoglutarate + NADH + H(+) [RHEA:49612]

Pathway: L-serine biosynthesis (amino-acid biosynthesis) in Rubrobacter tropicus.
